Urate degradation in Cryptococcus deuterogattii R265

Class: Purine metabolism. Proteins placed by automatic annotation (unreviewed entries).

Sub-pathway: (S)-allantoin from urate
Step 1 of 3: factor independent urate hydroxylase (EC 1.7.3.3). Genes: CNBG_2745 (A0A095C8S8)
  urate + O2 + H2O = 5-hydroxyisourate + H2O2 [RHEA:21368]
